Prephenate biosynthesis in Salmonella enterica subsp. arizonae serovar 62:z4,z23:-

Class: Metabolic intermediate biosynthesis. Proteins placed by automatic annotation (unreviewed entries).

Sub-pathway: prephenate from chorismate
Step 1 of 1: chorismate mutase (EC 5.4.99.5). Genes: SARI_01713 (A9MFJ7)
  chorismate = prephenate [RHEA:13897]
Step 1 of 1: chorismate mutase (EC 5.4.99.5); prephenate dehydrogenase (EC 1.3.1.12). Genes: SARI_00258 (A9MGU2)
  chorismate = prephenate [RHEA:13897]
  prephenate + NAD(+) = 3-(4-hydroxyphenyl)pyruvate + CO2 + NADH [RHEA:13869]
Step 1 of 1: chorismate mutase (EC 5.4.99.5); prephenate dehydratase (EC 4.2.1.51). Genes: SARI_00260 (A9MGU4)
  chorismate = prephenate [RHEA:13897]
  prephenate + H(+) = 3-phenylpyruvate + CO2 + H2O [RHEA:21648]
